HB53 targets
Arabidopsis thaliana, PlantRegMap

Transcription factor gene: AT5G66700

Targets with a motif in open or footprinted chromatin (205):
AT2G22941, AT3G53400, DGD2, AT1G01890, AT3G17740, AT1G68620, AT1G78070, AT5G14710, AT3G52480, DIN4, UMAMIT46, AT1G53200, ASP4, ARD3, AT2G42975, SNRK2.3, AT2G21640, MUM2, AT2G20950, AT1G26690, AT5G40690, AT5G45275, AT1G27670, 2-Cys Prx B, PCFS4,
AT4G30260, AT4G14270, AT1G49850, TUB6, AT5G55140, NOV, AT4G36500, TBP2, AT3G62840, AT3G13672, CYP96A4, ASL1, XCT, AT3G10610, AT5G40900, AT4G34910, AT2G03550, AT5G21280, GDI2, AT5G65650, AT2G47010, AT1G01260, AT3G25600, AT5G09850, PYK10,
AT5G48290, AT3G02910, AT5G50760, AT5G03010, NFU3, AT5G27330, AT1G49500, GSTZ2, AT1G03982, POK2, AT2G43630, PRXR1, AT1G57980, AT5G60370, CCL, NAC3, UMAMIT47, AT3G23690, AT2G42425, AT2G45920, MEF3, SNF7.1, AT1G28660, AT4G25020, AT2G35170,
AT1G13448, AT5G58920, MUB5, HOS3-1, AT5G41100, UBQ10, AT4G21630, AT3G25590, AT3G13650, GL22, AT2G33360, AT3G55520, AT5G61970, AT3G51500, AT4G00975, UMAMIT33, AT4G14650, AT5G24313, AT3G53402, EHD1, HB-2, AT1G56020, AT4G20000, AT1G51402, AT2G31560,
AT5G10770, AT2G43150, AT3G07730, AT1G07650, EDR2, NOL, BBX27, AT1G50590, SNRK2.2, PFK1, SBE2.1, HO2, GT72B1, AT3G14067, AT4G29103, MIR163, AT5G07020, FOLK, AT4G14500, AT5G06280, ARF11, AT2G46360, AT5G37540, AT2G46150, AT4G14490,
RAP2.2, AT4G14380, AT1G57770, UBC22, HOL1, AT2G20940, AT1G72480, AT1G33480, AT5G19740, AT3G54000, CEP1, AT1G76380, AT2G35250, AT1G61795, ZAR1, PGR5, AT4G39600, VCS, WLIM1, AT4G21640, XDH2, AT2G44380, AT4G35270, AT1G19190, NEK2,
NAC6, NiaP, AT5G02350, ATPC1, AT1G10850, BAG5, CS26, NADK3, CAT3, RCAR3, AT1G79660, GLTP3, AT3G17060, AT3G09010, PUB43, AT2G42970, AT1G75530, MHX, PFK7, GLU2, AT3G07900, AT3G04140, AT2G32140, AT1G24405, TTG1,
UGT87A2, AT5G18130, CARB, MAC5C, TMT3, SCPL11, AT3G26480, AT1G76280, AT4G26255, AT3G21610, AT1G28580, BAM3, AT1G14240, AT5G27340, AT3G04500, AT5G23900, CNBT1, AT1G52000, BGLU25, AT2G35260, scpl20, RLP30, FC2, AT3G03000, THO1,
CDPK19, AT1G52730, AT2G36940, AT5G18260, RNS1
